Organism: Arabidopsis thaliana
Source: PlantRegMap
Method: promoter motif matches that lie in conserved elements or pass the FunTFBS conservation filter

Targets with a functional binding site (FunTFBS) (107):
ABCG17, ADPG1, ALDH11A3, AT1G04330, AT1G05920, AT1G15840, AT1G29950, AT1G29951, AT1G29952, AT1G48730, AT1G51355, AT1G53285, AT1G61000, AT1G64625, AT1G68552, AT1G69580, AT1G77660, AT1G78110, AT2G26692, AT2G34310, AT2G34590, AT3G04170, AT3G12760, AT3G13370, AT3G18670,
AT3G30460, AT3G51690, AT3G52740, AT3G52900, AT3G56810, AT3G57400, AT3G58130, AT3G61790, AT4G15165, AT4G16141, AT4G28930, AT4G32600, AT4G36680, AT4G39190, AT5G02170, AT5G08770, AT5G08780, AT5G09445, AT5G11310, AT5G13917, AT5G14370, AT5G15270, AT5G17970, AT5G19875, AT5G20610,
AT5G22210, AT5G27920, AT5G35560, AT5G38400, AT5G41390, AT5G43185, AT5G47060, AT5G52070, AT5G57060, AT5G57410, ATM1, ATMYC1, AUG7, BAS1, BBX19, BRL1, CKX7, CRF10, CRY2, CSY5, CYP51G1, DPE2, EXT6, FAB1C, GPX2,
GSL04, HDG4, HDG8, HEMA2, IQD12, iqd15, KLCR1, LCR2, LCR35, MIR395e, MIR414, MPK11, MYB102, NFXL2, OPR3, PBRP, PGL1, PPC4, PRA1.F4, RGF6, RLP53, RPN10, RVE1, SYTD, TAS1C,
TCP15, TLP10, TOPP3, TPPH, TRM15, TSF, WCRKC1

Targets with a motif in a conserved element (619):
SCL3, AT2G22730, AT3G57965, AT3G63480, PSAT1, AT5G36260, CNGC19, AT2G23680, SVL4, AT2G16630, MYB30, AT1G70949, AT5G24240, MYB4, AT4G13600, AT3G61755, MEK1, AT5G56350, AT5G64830, AT2G21380, AT3G29034, AT4G32330, AT5G02435, ENH1, AT4G03450,
AT2G45161, HA11, ZFP11, rpl22, CNGC13, AT1G75800, AT5G16720, HLECRK, EXPA1, AT1G07795, AT3G59695, AT4G09160, UMAMIT6, AT4G25320, EHD1, AT5G53420, TRFL3, AT1G35490, AT4G30410, AT3G07540, PTR2, AT1G21510, CNGC14, AT5G23610, EOL2,
DAG2, AT5G38310, ATMG00130, AT2G07793, AT5G45470, SAR1, AT5G46080, RCI3, AT5G05800, AT5G65490, RTFL10, MAP70-5, AT1G76892, HEC3, D6PK, UBP22, AT5G64342, EMB2762, AT3G09590, BAM3, TPPB, AT5G13250, AT4G02830, AT1G78265, AT1G65010,
AT4G30900, KUP5, ERS1, CHUP1, AT2G01460, AT1G66245, AT2G35640, AT4G33130, AT3G08610, AT1G07170, MATR, AT3G07350, SPL13A, AT3G02790, ATMG00750, OTP84, AT1G70950, AT5G38700, AT1G01320, CR4, AT2G36650, ABCB1, MYB69, AT4G11450, RLP51,
AT2G03200, AT4G17680, UBC20, AT2G47350, MIR847, AT2G28810, AT2G18750, DAR2, AT1G33415, AT-HSFA7B, AT2G37530, TTG2, CDL1, AT5G08300, LOV1, CHR18, AT5G06540, AT3G61750, Fes1A, AT5G54930, SPP, ABCG11, AT1G29010, AT4G14490, AT5G08340,
AT5G11020, AT5G42500, AT5G08660, ATG8B, RIC2, AT5G65170, AT1G09640, BME3, RAPTOR1, AT4G31140, BLH4, AT5G17760, BETA-VPE, SEC10, AT4G37295, AT4G39700, MIR166e, EXPA4, EPF1, AT5G13520, AT1G49920, ndhH, AT4G32620, AT4G18080, AT1G23530,
NAC057, AT2G37520, AT2G19630, AT4G28840, UMAMIT7, ATCG00090, AT1G52565, AT1G64800, AT1G31772, AT1G30320, NARA5, AT3G13227, IAA7, YKT61, AT1G07160, AT2G27180, AT1G05140, ATK2, VPS2.3, AT3G08600, DPA4, AT5G03900, AT2G36026, AT5G43260, AT4G28080,
AT2G05910, ABI1, AT1G12890, NIH, AT1G16760, ATMG00660, AT2G07763, IAA11, AT4G08270, SP1L4, CRD1, KAN2, AT1G31440, LHCB5, AT3G28223, AT5G49960, CPC, AT3G09340, WRKY31, FH6, AT4G02010, AT5G58200, AT3G25590, AMY1, ANNAT8,
DYT1, AT5G23170, AT5G42510, AT5G19760, AT3G55240, AT3G48200, AT2G25220, AT1G01350, PAT2, GLY2, PRAF1, AT3G63003, AT5G18910, AT3G51620, RPS9, MLO12, AT4G34560, NPY5, AT2G26780, AT1G15800, KCS11, AT5G44530, XLG2, ABI3, AT2G30460,
AT5G04460, AT2G41225, BRM, AT4G17098, CPUORF7, AT1G14390, AT1G04660, BZIP9, AT5G64341, AT5G26050, GTE7, BGLU41, AT3G13880, AT3G45050, BZIP61, AT1G33770, NAC083, AT1G09460, AT1G16960, HB18, AT5G59790, AT1G80280, AT4G33160, SYP131, AT3G13480,
BLT, AT1G49930, ATMG00640, AT5G52960, AT3G02750, HAC1, AT1G79780, AT3G02360, AT1G03960, AT2G07687, PHO1;H1, AT4G31980, AT4G13030, AT2G14850, LCR66, AT4G20970, AT3G57450, AT1G57630, AT1G65240, AT2G44940, AT3G25240, rps7, GGH1, AT5G10946, AT5G62960,
BEE2, AT1G16740, AT2G40640, AT1G13195, AT1G76250, UP6, AT3G60320, AT5G52901, AT3G51057, AT3G13857, GRI, AT3G53380, AT4G39110, PTF1, ATE2, NAC045, ATH1, AT3G05980, TBL43, ATMG00360, ATMG00665, AT2G43230, STM, MKP1, AT5G10750,
AT3G50895, AT1G27752, AT3G49350, ICDH, AT4G36520, AT5G63940, KNAT7, DHS2, AT1G22690, TBL10, CKX6, CIPK21, ANAC087, VRN5, RHS16, RAB11c, VHP2;2, SEU, AT5G18250, RPK2, AT5G56790, AT2G01275, AT2G48075, AT5G48575, ACA11,
AT5G05365, AT1G68430, RKL1, AT3G22440, AT5G67090, AT2G47830, AT5G13600, BRL3, AT1G54310, AT1G68810, AT1G61350, ATMG00470, TCP1, UBQ9, AT1G80640, AT1G56800, MIR160a, E2F1, AT5G28610, TIP, CNGC10, RAX2, NUP1, ATMG00740, OBP2,
JAZ10, DEAR2, PAB3, AT1G48315, AT3G48185, AT1G15350, AT-HSFB2B, EXO, DAG1, FTSH11, AT1G07760, ATCG00930, AT5G01380, FAB1A, AT1G68330, AT1G29520, SAC51, AT2G18980, AT4G01290, AT3G10860, AT3G15800, AT1G71110, SPL9, MAPKKK15, HB31,
MS1, CYP714A2, PAD2, AT4G33390, AT2G28140, AT2G07755, AT2G01210, LBD15, AT2G26850, AT2G24320, ATE2F2, MAKR5, AT3G59650, AT4G12700, AT4G25433, AT3G54740, AT5G50000, PI, MBD9, AT3G10330, AT5G12350, AT2G07757, AT5G13310, AT2G29040, AT4G27480,
RBP31, AT4G17800, AT3G02200, MIR172e, AT2G45530, JMJD5, AT1G31310, AT3G26020, AT1G56740, RHD3, TMN7, AT5G65495, AT5G53480, AT4G38300, AT1G03050, U6-26, AT1G23000, MAKR6, AT1G43020, MOS1, AT1G52155, MUR4, AT5G54630, ATSPS4F, AHP3,
AT2G44500, LOG5, IQD14, ATMG00460, AT2G47090, AT5G16520, AT5G23390, ATMG00420, AT3G49725, HMA1, AT1G56730, BLH3, AT1G79770, AT2G01990, NF-YA6, AT1G56790, MYB61, AT4G30993, AT2G46630, RTV1, IDD12, GATA26, AT1G79640, AHP4, AT4G33145,
WOX4, KNAT1, AT3G14580, AT5G03140, XTH7, HB2, ACS4, AT2G30700, AT3G58670, SPL5, AT5G47460, MYB80, APT3, UGT76C1, AT3G02910, AT3G56230, ATCG00370, MHK, rps15, AT1G54590, AT3G53190, AT3G51642, HKL3, AT5G14910, AT2G14880,
AT1G62870, AT2G45520, AT5G56960, AT3G50620, AT3G59300, AT1G78895, AT5G03545, AT4G33540, AT1G53560, AT1G70100, AT1G68860, APG9, AT3G53010, AT5G48385, AT2G25670, UBQ6, AT2G34450, WRKY22, AT1G13920, SPL13B, AT2G07766, AT2G28315, BARD1, MYB26, PIN8,
ATMG00230, AREB3, AT4G26488, rps19, VHA-A, ATCG00620, HAM1, AT3G63006, AT3G09863, AT3G19370, AT3G24420, CRF5, psaJ, RIC1, AT2G07794, AT4G28480, ML4, TT4, TCP20, AT1G72720, AT1G64920, CYP71B23, AT2G07806, GRF1, PIP2E,
AT5G01720, AP1, AT2G32560, AT2G07701, CDC48, AT1G24030, AT5G10605, CLE16, AT1G21090, AT4G29240, AT5G18460, ATL4H, AUX1, AT5G66050, AT5G64343, AT1G47740, WEB1, AT1G46336, AT4G13620, LSH7, AT3G05460, IDD5, ATCG01200, AT4G14500, NIK3,
UGD1, AT4G01700, HA9, AT1G51405, AT1G08165, AT2G16990, AT3G21670, ATMG01340, UBP24, ARAC1, BBX17, CLE25, HCF173, AT5G55600, IDL1, ZFP4, CYP81K1, AT2G32710, PHYA, AT3G44610, PXY, SKL2, AT1G13200, TPR2, AT2G16250,
AT5G65040, ABCB9, iqd17, AT2G46308, AT5G06730, ATCG00320, ATN1, AT1G02380, AT2G40460, AT3G51070, AT2G28660, AT5G40540, AT3G56930, UMAMIT32, scpl44, AT3G10116, AT1G11860, AT5G45840, AT4G14226, AT3G20530, AT4G24231, AGP23, AT1G05370, ATMG01160, ATCG00450,
AT3G44160, BRL2, XLG1, AT2G02870, AT1G62730, THX, AT3G50780, DEG5, AT5G42410, AT1G19930, AT1G48960, LCR, AT5G51812, AT5G26730, AT2G36410, ROXY2, MYB27, AT1G11990, AT1G63640

Regulon: OBP1 targets
Transcription factor gene: AT3G50410
Family: Dof
Product: OBF binding protein 1
